One subsystem of AGORA2 Helicobacter cinaedi CCUG 18818, a genome-scale metabolic model of Helicobacter cinaedi CCUG 18818, version 2.01: 7 reactions and 10 genes.
Reactions are grouped by the subsystem they have in other AGORA2 strains.

reaction | equation | compartment | EC | gene rule | PMID
Sedoheptulose 1,7-bisphosphate D-glyceraldehyde-3-phosphate-lyase | Sedoheptulose 1,7-bisphosphate <-> Dihydroxyacetone phosphate + D-Erythrose 4-phosphate | cytoplasm | 4.1.2.13 | 537971.5.peg.1518 | -
Transaldolase | Glyceraldehyde 3-phosphate + Sedoheptulose 7-phosphate <-> D-Erythrose 4-phosphate + D-Fructose 6-phosphate | cytoplasm | 2.2.1.2 | - | -
Transketolase | D-Erythrose 4-phosphate + D-xylulose 5-phosphate(2-) <-> D-Fructose 6-phosphate + Glyceraldehyde 3-phosphate | cytoplasm | 2.2.1.1 | 537971.5.1351_42.peg or 537971.5.1415_43.peg or 537971.5.1416_44.peg or 537971.5.1417_42.peg or 537971.5.390_44.peg or 537971.5.391_43.peg | -
Transketolase | alpha-D-Ribose 5-phosphate + D-xylulose 5-phosphate(2-) <-> Glyceraldehyde 3-phosphate + Sedoheptulose 7-phosphate | cytoplasm | 2.2.1.1 | 537971.5.1351_42.peg or 537971.5.1415_43.peg or 537971.5.1416_44.peg or 537971.5.1417_42.peg or 537971.5.390_44.peg or 537971.5.391_43.peg | -
Phosphoribosylpyrophosphate Synthetase | ATP + alpha-D-Ribose 5-phosphate <-> AMP + H+ + 5-Phospho-alpha-D-ribose 1-diphosphate | cytoplasm | 2.7.6.1 | 537971.5.peg.2190 | -
Ribose-5-Phosphate Isomerase | alpha-D-Ribose 5-phosphate <-> D-ribulose 5-phosphate(2-) | cytoplasm | 5.3.1.6 | 537971.5.1506_40.peg | -
Ribulose 5-Phosphate 3-Epimerase | D-ribulose 5-phosphate(2-) <-> D-xylulose 5-phosphate(2-) | cytoplasm | 5.1.3.1 | 537971.5.peg.1802 | -

Subsystem: Pentose phosphate pathway